Ergothioneine biosynthesis in Mycobacterium [tuberculosis] TKK-01-0051

Class: Amino-acid biosynthesis. Proteins placed by automatic annotation (unreviewed entries).

Member: glutamate--cysteine ligase (EC 6.3.2.2). Genes: egtA (K875_05512, A0A051TKZ7)
  L-cysteine + L-glutamate + ATP = gamma-L-glutamyl-L-cysteine + ADP + phosphate + H(+) [RHEA:13285]
Member: L-histidine N(alpha)-methyltransferase (EC 2.1.1.44). Genes: egtD (K875_05509, A0A051TJR6)
  L-histidine + 3 S-adenosyl-L-methionine = hercynine + 3 S-adenosyl-L-homocysteine + 3 H(+) [RHEA:38471]
Member: gamma-glutamyl hercynylcysteine S-oxide synthase (EC 1.14.99.50). Genes: egtB (K875_05511, A0A051TJN1)
  gamma-L-glutamyl-L-cysteine + hercynine + O2 = gamma-L-glutamyl-hercynylcysteine S-oxide + H2O [RHEA:42672]
Member: gamma-glutamyl hercynylcysteine S-oxide hydrolase (EC 3.5.1.118). Genes: egtC (K875_05510, A0A051TJD2)
  gamma-L-glutamyl-hercynylcysteine S-oxide + H2O = S-(hercyn-2-yl)-L-cysteine S-oxide + L-glutamate [RHEA:42684]
Member: hercynylcysteine S-oxide lyase (EC 4.4.1.36). Genes: egtE (K875_05508, A0A051TJA2)
  S-(hercyn-2-yl)-L-cysteine S-oxide + AH2 + H(+) = ergothioneine + pyruvate + A + NH4(+) [RHEA:42688]
